A KEGG organism pathway
Organism: Teichococcus cervicalis (Prokaryotes > Bacteria > Alphaproteobacteria > Roseomonas)
The steps and any description are KEGG's general ones. This genome's genes are matched to them by orthology.

## Reactions
- 4-Methylcatechol => 2-Hydroxy-5-methyl-cis,cis-muconic semialdehyde. 4-Methylcatechol + Oxygen <=> 2-Hydroxy-5-methyl-cis,cis-muconic semialdehyde (R05295, EC 1.13.11.2). Catalysed by catechol 2,3-dioxygenase: PFY06_01490.
- 2,3-Dihydroxytoluene => 2-Hydroxy-6-keto-2,4-heptadienoate. 2,3-Dihydroxytoluene + Oxygen <=> 2-Hydroxy-6-keto-2,4-heptadienoate (R04089, EC 1.13.11.2). Catalysed by catechol 2,3-dioxygenase: PFY06_01490.

This pathway is Xylene degradation - Teichococcus cervicalis.
KEGG pathway rcv00622
Class: Metabolism > Xenobiotics biodegradation and metabolism
